Pyrimidine biosynthesis in Rosistilla oblonga CA51

Genome GCF_007751715.1 (Planctomycetota); 9 of 10 orthologous groups present.

- PyrB, Asparta (COG0540; Hte carbamoyltransferase, catalytic subunit): CA51_RS01705 (WP_145117408.1, 326 aa), CA51_RS09110 (WP_145119835.1, 358 aa)
- AllB, Dihydroorotase (COG0044; EC 3.5.2.3): CA51_RS01700 (WP_145117407.1, 430 aa), CA51_RS21575 (WP_145123228.1, 447 aa)
  (S)-dihydroorotate + H2O = N-carbamoyl-L-aspartate + H(+)
- PyrD, Dihydroorotate dehydrogenase (COG0167; EC 1.3.5.2): CA51_RS23590 (WP_145123588.1, 308 aa)
  (S)-dihydroorotate + a quinone = orotate + a quinol
- PyrE, Orotate phosphoribosyltransferase (COG0461; EC 2.4.2.10): CA51_RS09455 (WP_145119965.1, 187 aa)
  orotidine 5'-phosphate + diphosphate = orotate + 5-phospho-alpha-D-ribose 1-diphosphate
- PyrF, Orotidine-5'-phosphate decarboxylase (COG0284; EC 4.1.1.23): CA51_RS15220 (WP_145124185.1, 302 aa)
  orotidine 5'-phosphate + H(+) = UMP + CO2
- Adk, Adenylate kinase (COG0563; EC 2.7.4.3): CA51_RS08780 (WP_145119713.1, 401 aa), CA51_RS21730 (WP_145123256.1, 196 aa)
  AMP + ATP = 2 ADP
- PyrH, Uridylate kinase (COG0528; EC 2.7.4.22): CA51_RS19930 (WP_145122942.1, 249 aa)
  UMP + ATP = UDP + ADP
- Ndk, Nucleoside diphosphate kinase (COG0105; EC 2.7.4.6): CA51_RS15355 (WP_145122053.1, 152 aa)
  (1) a ribonucleoside 5'-diphosphate + ATP = a ribonucleoside 5'-triphosphate + ADP. (2) a 2'-deoxyribonucleoside 5'-diphosphate + ATP = a 2'-deoxyribonucleoside 5'-triphosphate + ADP
- PyrG, CTP synthase (UTP-ammonia lyase) (COG0504; EC 6.3.4.2): CA51_RS04615 (WP_145118214.1, 553 aa)
  UTP + L-glutamine + ATP + H2O = CTP + L-glutamate + ADP + phosphate + 2 H(+)
Not found in this genome: PyrC (COG0418)
